One subsystem of AGORA2 Bacteroides fragilis ERR2221268, a genome-scale metabolic model of Bacteroides fragilis ERR2221268, version 2.01: 9 reactions and 10 genes.

1. glutamate racemase, EC 5.1.1.3
   D-Glutamate <=> L-glutamate  (cytosol)
   Genes: ERR2221268.contigs.RAST.CDS.4861

2. Glutamine Synthetase, EC 6.3.1.2
   ATP + L-glutamate + Ammonium => ADP + L-glutamine + H+ + phosphate  (cytosol)
   Genes: ERR2221268.contigs.RAST.CDS.3085 or ERR2221268.contigs.RAST.CDS.2779

3. glutaminase, EC 1.4.1.13, 1.4.7.1, 3.5.1.2, 3.5.1.38, 4.3.3.6, 6.3.4.2, 6.3.5.2, 6.3.5.4, 6.3.5.5
   L-glutamine + H2O => L-glutamate + Ammonium  (cytosol)
   Genes: ERR2221268.contigs.RAST.CDS.4813 or ERR2221268.contigs.RAST.CDS.2514

4. Glutamate Decarboxylase, EC 4.1.1.15
   L-glutamate + H+ => 4-Aminobutanoate + CO2  (cytosol)
   Genes: ERR2221268.contigs.RAST.CDS.4812

5. glutamate dehydrogenase (NAD), EC 1.4.1.4
   L-glutamate + H2O + NAD+ => 2-Oxoglutarate + H+ + NADH + Ammonium  (cytosol)
   Genes: ERR2221268.contigs.RAST.CDS.928 or ERR2221268.contigs.RAST.CDS.2181

6. glutamate dehydrogenase (NADP), EC 1.4.1.4
   L-glutamate + H2O + NADP+ <=> 2-Oxoglutarate + H+ + NADPH + Ammonium  (cytosol)
   Genes: ERR2221268.contigs.RAST.CDS.2181

7. L-Glutamate:NADP+ oxidoreductase (transaminating), EC 1.4.1.13
   2 L-glutamate + NADP+ <=> 2-Oxoglutarate + L-glutamine + H+ + NADPH  (cytosol)
   Genes: ERR2221268.contigs.RAST.CDS.3117 and unknown gene

8. 1-pyrroline-5-carboxylate dehydrogenase, EC 1.5.1.12
   1-Pyrroline-5-carboxylate + 2 H2O + NAD+ => L-glutamate + H+ + NADH  (cytosol)
   Genes: ERR2221268.contigs.RAST.CDS.4640

9. 1-pyrroline-5-carboxylate dehydrogenase, EC 1.5.1.12
   L-Glutamate 5-semialdehyde + H2O + NAD+ => L-glutamate + 2 H+ + NADH  (cytosol)
   Genes: ERR2221268.contigs.RAST.CDS.4640

Subsystem: Glutamate metabolism